thioredoxin pathway in Hypericibacter adhaerens
Subsystem of Hypericibacter-adhaerens (paromita98/RECONSTRUCTION-OF-GENOME-SCALE-METABOLIC-MODEL), a genome-scale metabolic model of Hypericibacter adhaerens. It holds 3 reactions and 1 gene.

- H+ + NADPH + trdox -> NADP + trdrd in the cytosol. NADPH:oxidized-thioredoxin oxidoreductase (EC 1.8.1.9, 1.6.4.5), encoded by NZ_CP042582_1_1123604_1122675.
- NADPH + S-Glutathionyl-L-cysteine -> GSH + NADP + L-Cysteine in the cytosol. L-cysteine,glutathione:NADP+ oxidoreductase (disulfide-forming) (EC 1.8.1.9, 1.6.4.5), encoded by NZ_CP042582_1_1123604_1122675.
- 2 H+ + 2 NADPH + Methylselenic acid -> 2 H2O + 2 NADP + Methaneselenol in the cytosol. methaneselenol:NADP+ oxidoreductase (EC 1.8.1.9, 1.6.4.5), encoded by NZ_CP042582_1_1123604_1122675.